7-cyano-7-deazaguanine biosynthesis in Cedecea neteri

Class: Purine metabolism. Proteins placed by automatic annotation (unreviewed entries).

Member: 6-carboxytetrahydropterin synthase (EC 4.1.2.50). Genes: JT31_15265 (A0A089RHJ1), JT31_16650 (A0A089URK2)
  7,8-dihydroneopterin 3'-triphosphate + H2O = 6-carboxy-5,6,7,8-tetrahydropterin + triphosphate + acetaldehyde + 2 H(+) [RHEA:27966]
Member: 7-carboxy-7-deazaguanine synthase (EC 4.3.99.3). Genes: queE (JT31_16595, A0A089Q1K9)
  6-carboxy-5,6,7,8-tetrahydropterin + H(+) = 7-carboxy-7-carbaguanine + NH4(+) [RHEA:27974]
Member: 7-cyano-7-deazaguanine synthase (EC 6.3.4.20). Genes: queC (JT31_07390, A0A089Q1T1)
  7-carboxy-7-carbaguanine + NH4(+) + 2 ATP = 7-cyano-7-carbaguanine + 2 AMP + 2 diphosphate + 2 H(+) [RHEA:27982]
